Clusters of the STRING functional association network
Organism: Candidozyma auris
Each line gives the genes, then the name.

B9J08_004962, B9J08_004720, B9J08_004734, B9J08_004235, B9J08_004424, B9J08_003090, B9J08_001829, B9J08_003873, B9J08_004042, B9J08_002308, B9J08_002400, B9J08_002181, B9J08_002358, B9J08_001373, B9J08_001297, B9J08_001034, B9J08_000123, B9J08_000474, B9J08_000504 -> Inositol phosphate metabolism, and Inositol hexakisphosphate kinase activity
B9J08_004962, B9J08_004720, B9J08_004734, B9J08_004235, B9J08_001829, B9J08_004042, B9J08_002181, B9J08_002358, B9J08_001373, B9J08_001034, B9J08_000123, B9J08_000474, B9J08_000504 -> Inositol phosphate metabolism
B9J08_004734, B9J08_001829, B9J08_004042, B9J08_002358, B9J08_001034, B9J08_000474, B9J08_000504 -> Synthesis of PIPs at the plasma membrane, and Synthesis of PIPs at the ER membrane
B9J08_004712, B9J08_004718, B9J08_003152, B9J08_001928, B9J08_001454, B9J08_000877 -> Oxysterol-binding protein, and Regulation of phosphatidylinositol dephosphorylation
B9J08_004948, B9J08_005455, B9J08_005493, B9J08_004609, B9J08_004815, B9J08_004279, B9J08_004392, B9J08_004240, B9J08_004329, B9J08_004371, B9J08_002909, B9J08_002996, B9J08_003060, B9J08_003243, B9J08_003335, B9J08_003197, B9J08_004068, B9J08_001900, B9J08_003823, B9J08_002352, B9J08_002337, B9J08_002431, B9J08_002455, B9J08_001112, B9J08_001275, B9J08_001359, B9J08_000527 -> Mixed, incl. Endosomal Sorting Complex Required For Transport (ESCRT), and PalH/RIM21
B9J08_004948, B9J08_005455, B9J08_005493, B9J08_004609, B9J08_004392, B9J08_004240, B9J08_004371, B9J08_002909, B9J08_002996, B9J08_003243, B9J08_003335, B9J08_004068, B9J08_001900, B9J08_003823, B9J08_002352, B9J08_002337, B9J08_002431, B9J08_002455, B9J08_001359, B9J08_000527 -> Endosomal Sorting Complex Required For Transport (ESCRT), and BRO1 domain
B9J08_005493, B9J08_004609, B9J08_004392, B9J08_004371, B9J08_002909, B9J08_002996, B9J08_003243, B9J08_003335, B9J08_004068, B9J08_003823, B9J08_002337, B9J08_002431, B9J08_002455, B9J08_001359, B9J08_000527 -> Endosomal Sorting Complex Required For Transport (ESCRT)
B9J08_005493, B9J08_004609, B9J08_004371, B9J08_002909, B9J08_002996, B9J08_003243, B9J08_003335, B9J08_004068, B9J08_003823, B9J08_000527 -> Snf7, and Vps4 oligomerisation, C-terminal
B9J08_004371, B9J08_002996, B9J08_003243, B9J08_003335, B9J08_004068 -> ESCRT III complex, and Vps4 oligomerisation, C-terminal
B9J08_004937, B9J08_004304, B9J08_003012, B9J08_002841, B9J08_003235, B9J08_001970, B9J08_000685, B9J08_000334, B9J08_000450 -> Mixed, incl. BAR domain-containing family, and Protein of unknown function DUF4246
B9J08_004392, B9J08_002337, B9J08_002431, B9J08_002455, B9J08_001359 -> ESCRT II complex, and ESCRT assembly domain
B9J08_004815, B9J08_004329, B9J08_003060, B9J08_003197, B9J08_001112, B9J08_001275 -> Mixed, incl. Response to alkaline pH, and BRO1 domain
B9J08_005348, B9J08_004773, B9J08_004880, B9J08_003316, B9J08_003318, B9J08_003902 -> Mixed, incl. Mannose binding, and Nonaspanin (TM9SF)
B9J08_004908, B9J08_005098, B9J08_004474, B9J08_005162, B9J08_004475, B9J08_004140, B9J08_004159, B9J08_004415, B9J08_003336, B9J08_003541, B9J08_003749, B9J08_003891, B9J08_003921, B9J08_004061, B9J08_002693, B9J08_002692, B9J08_002633, B9J08_003169, B9J08_003585, B9J08_003908, B9J08_002241, B9J08_004097, B9J08_002465, B9J08_002581, B9J08_002296, B9J08_001548, B9J08_001547, B9J08_001542, B9J08_001080, B9J08_001443, B9J08_001487, B9J08_001519, B9J08_001499, B9J08_001521, B9J08_000649, B9J08_000760, B9J08_000002 -> Inositol transporters, and Proteolipid membrane potential modulator
B9J08_004908, B9J08_005098, B9J08_004474, B9J08_004475, B9J08_004140, B9J08_004159, B9J08_004415, B9J08_003336, B9J08_003541, B9J08_003891, B9J08_003921, B9J08_004061, B9J08_002693, B9J08_002692, B9J08_002633, B9J08_003169, B9J08_003585, B9J08_003908, B9J08_002241, B9J08_002581, B9J08_002296, B9J08_001548, B9J08_001547, B9J08_001542, B9J08_001080, B9J08_001443, B9J08_001487, B9J08_001519, B9J08_001499, B9J08_000649, B9J08_000760, B9J08_000002 -> Inositol transporters, and Proteolipid membrane potential modulator
B9J08_004908, B9J08_005098, B9J08_004474, B9J08_004475, B9J08_004140, B9J08_004159, B9J08_004415, B9J08_003336, B9J08_003541, B9J08_003891, B9J08_004061, B9J08_002693, B9J08_002692, B9J08_002633, B9J08_003169, B9J08_003585, B9J08_003908, B9J08_002581, B9J08_002296, B9J08_001080, B9J08_001443, B9J08_001487, B9J08_001519, B9J08_001499, B9J08_000649, B9J08_000760, B9J08_000002 -> Mixed, incl. Inositol transporters, and Proteolipid membrane potential modulator
B9J08_004908, B9J08_005098, B9J08_004474, B9J08_004475, B9J08_004140, B9J08_004159, B9J08_004415, B9J08_003336, B9J08_003541, B9J08_002693, B9J08_002692, B9J08_002633, B9J08_003169, B9J08_003585, B9J08_003908, B9J08_002581, B9J08_002296, B9J08_001080, B9J08_001443, B9J08_001519, B9J08_000649, B9J08_000760 -> Mixed, incl. Inositol transporters, and Proteolipid membrane potential modulator
B9J08_004908, B9J08_005098, B9J08_004474, B9J08_004475, B9J08_004140, B9J08_004415, B9J08_003541, B9J08_002693, B9J08_002692, B9J08_003169, B9J08_003585, B9J08_003908, B9J08_002581, B9J08_001443, B9J08_000649, B9J08_000760 -> Inositol transporters, and Survival protein SurE
B9J08_004908, B9J08_004474, B9J08_004140, B9J08_003541, B9J08_002693, B9J08_002692, B9J08_003585, B9J08_002581, B9J08_001443, B9J08_000649 -> Inositol transporters, and Survival protein SurE
B9J08_003541, B9J08_002693, B9J08_002692, B9J08_002581, B9J08_000649 -> Mixed, incl. Survival protein SurE, and Nitrogen metabolism
B9J08_004475, B9J08_004415, B9J08_003169, B9J08_003908, B9J08_000760 -> MICOS complex, and Inositol transporters
B9J08_004159, B9J08_003336, B9J08_002633, B9J08_002296, B9J08_001080 -> Mixed, incl. Proteolipid membrane potential modulator, and Protein of unknown function DUF1748, fungi
B9J08_005568, B9J08_004797, B9J08_004436, B9J08_004264, B9J08_002659, B9J08_002663, B9J08_002660, B9J08_002795, B9J08_003134, B9J08_002646, B9J08_002864, B9J08_001834, B9J08_003049, B9J08_002251, B9J08_002250, B9J08_002259, B9J08_002480, B9J08_002237, B9J08_001984, B9J08_002239, B9J08_002481, B9J08_002186, B9J08_001526, B9J08_001528, B9J08_001527, B9J08_000582, B9J08_000938, B9J08_001016, B9J08_001017, B9J08_001015, B9J08_000347, B9J08_000172 -> Sugar transporter, conserved site, and Amine transport
B9J08_005568, B9J08_004797, B9J08_004436, B9J08_004264, B9J08_002659, B9J08_002646, B9J08_002864, B9J08_002251, B9J08_002250, B9J08_002259, B9J08_002480, B9J08_002237, B9J08_001984, B9J08_002239, B9J08_002481, B9J08_001527, B9J08_000582, B9J08_001016, B9J08_001017, B9J08_001015, B9J08_000347 -> Sugar/inositol transporter
B9J08_005568, B9J08_004797, B9J08_004436, B9J08_004264, B9J08_002659, B9J08_002251, B9J08_002259, B9J08_002480, B9J08_002237, B9J08_002239, B9J08_002481, B9J08_000582, B9J08_001016, B9J08_001017, B9J08_001015, B9J08_000347 -> Sugar/inositol transporter
B9J08_004797, B9J08_004436, B9J08_002251, B9J08_002259, B9J08_002480, B9J08_002237, B9J08_002239, B9J08_000582, B9J08_001016, B9J08_001015, B9J08_000347 -> Sugar/inositol transporter
B9J08_002259, B9J08_002237, B9J08_000582, B9J08_001016, B9J08_000347 -> Carbohydrate transmembrane transport
B9J08_002663, B9J08_002795, B9J08_003134, B9J08_001834, B9J08_003049, B9J08_002186, B9J08_000172 -> Mixed, incl. Organic hydroxy compound transmembrane transporter activity, and Spermine transport
B9J08_004913, B9J08_004944, B9J08_005430, B9J08_005452, B9J08_005196, B9J08_004473, B9J08_004108, B9J08_004118, B9J08_004429, B9J08_004452, B9J08_004430, B9J08_003871, B9J08_003663, B9J08_004000, B9J08_002706, B9J08_002775, B9J08_002705, B9J08_003323, B9J08_003808, B9J08_003832, B9J08_003890, B9J08_002279, B9J08_002388, B9J08_002577, B9J08_002389, B9J08_002451, B9J08_002146, B9J08_002187, B9J08_002232, B9J08_001899, B9J08_001125, B9J08_001213, B9J08_001403, B9J08_000368, B9J08_000362, B9J08_000818, B9J08_000677, B9J08_000657, B9J08_000847, B9J08_000840, B9J08_000158, B9J08_000164, B9J08_000348, B9J08_000479 -> ABC transporter-like, ATP-binding domain, and MatE
B9J08_004913, B9J08_004944, B9J08_005430, B9J08_005452, B9J08_005196, B9J08_004473, B9J08_004108, B9J08_004118, B9J08_004429, B9J08_004452, B9J08_004430, B9J08_003871, B9J08_003663, B9J08_002706, B9J08_002775, B9J08_002705, B9J08_003323, B9J08_003808, B9J08_003832, B9J08_003890, B9J08_002388, B9J08_002577, B9J08_002389, B9J08_002451, B9J08_002146, B9J08_002187, B9J08_002232, B9J08_001899, B9J08_001125, B9J08_000362, B9J08_000818, B9J08_000677, B9J08_000657, B9J08_000164, B9J08_000479 -> ABC-type transporter activity, and MatE
B9J08_004913, B9J08_005452, B9J08_004108, B9J08_004429, B9J08_004452, B9J08_004430, B9J08_003663, B9J08_002706, B9J08_002775, B9J08_002705, B9J08_003323, B9J08_003808, B9J08_003832, B9J08_002388, B9J08_002389, B9J08_002451, B9J08_002146, B9J08_002232, B9J08_001899, B9J08_001125, B9J08_000362, B9J08_000818, B9J08_000677, B9J08_000657, B9J08_000164, B9J08_000479 -> ABC-type transporter activity, and Hormone metabolic process
B9J08_004913, B9J08_004108, B9J08_004452, B9J08_003663, B9J08_002706, B9J08_002705, B9J08_003323, B9J08_003808, B9J08_003832, B9J08_002388, B9J08_002389, B9J08_002451, B9J08_002146, B9J08_002232, B9J08_001899, B9J08_001125, B9J08_000677, B9J08_000164, B9J08_000479 -> ABC-type transporter activity
B9J08_004913, B9J08_004452, B9J08_003323, B9J08_003808, B9J08_003832, B9J08_002451, B9J08_002146, B9J08_001899, B9J08_001125, B9J08_000677, B9J08_000164, B9J08_000479 -> ABC transporters
B9J08_004452, B9J08_003808, B9J08_003832, B9J08_002451, B9J08_001125, B9J08_000164, B9J08_000479 -> CDR ABC transporter, and ABC-type xenobiotic transporter activity
B9J08_004108, B9J08_003663, B9J08_002388, B9J08_002389, B9J08_002232 -> Type 1 protein exporter
B9J08_005452, B9J08_002775, B9J08_000362, B9J08_000818, B9J08_000657 -> Mixed, incl. Hormone metabolic process, and ABC transporter
B9J08_005196, B9J08_004473, B9J08_003871, B9J08_003890, B9J08_002187 -> MatE, and tRNA (guanine-N1-)-methyltransferase activity
B9J08_004000, B9J08_002279, B9J08_001403, B9J08_000847, B9J08_000840, B9J08_000158, B9J08_000348 -> Mixed, incl. PAS domain, and Dienelactone hydrolase
B9J08_005161, B9J08_005320, B9J08_005032, B9J08_005146, B9J08_005484, ALG14, B9J08_004347, B9J08_004373, B9J08_004221, B9J08_004226, B9J08_004330, B9J08_002874, B9J08_002893, B9J08_003157, B9J08_004046, B9J08_003714, B9J08_004071, B9J08_003366, B9J08_002433, B9J08_002564, B9J08_002032, B9J08_002468, B9J08_001705, B9J08_001712, B9J08_001793, B9J08_001845, B9J08_001925, B9J08_001397, B9J08_001411, B9J08_000589, ALG13, B9J08_000737, B9J08_000731, B9J08_000749, B9J08_000761, B9J08_000519, B9J08_000876, B9J08_000947, B9J08_000978, B9J08_000900, B9J08_000400, B9J08_000415 -> Post-translational modification: synthesis of GPI-anchored proteins, and Biosynthesis of the N-glycan precursor (dolichol lipid-linked oligosaccharide, LLO) and transfer to a nascent protein
B9J08_005320, B9J08_005032, B9J08_005146, B9J08_004347, B9J08_004330, B9J08_002893, B9J08_003157, B9J08_004046, B9J08_004071, B9J08_003366, B9J08_002564, B9J08_002468, B9J08_001705, B9J08_001712, B9J08_001845, B9J08_001397, B9J08_001411, B9J08_000731, B9J08_000749 -> Glycosylphosphatidylinositol (GPI)-anchor biosynthesis
